Organism: Shewanella atlantica. Proteins placed by automatic annotation (unreviewed entries).

Sub-pathway: protein N(6)-(lipoyl)lysine from octanoyl-[acyl-carrier-protein]
Step 1 of 2: lipoyl(octanoyl) transferase (EC 2.3.1.181). Genes: lipB (EKG39_21550, A0A3S0KH15)
  octanoyl-[ACP] + L-lysyl-[protein] = N(6)-octanoyl-L-lysyl-[protein] + holo-[ACP] + H(+) [RHEA:17665]
Step 2 of 2: lipoyl synthase (EC 2.8.1.8). Genes: lipA (EKG39_21545, A0A3S0I7J2)
  [[Fe-S] cluster scaffold protein carrying a second [4Fe-4S](2+) cluster] + N(6)-octanoyl-L-lysyl-[protein] + 2 oxidized [2Fe-2S]-[ferredoxin] + 2 S-adenosyl-L-methionine + 4 H(+) = [[Fe-S] cluster scaffold protein] + N(6)-[(R)-dihydrolipoyl]-L-lysyl-[protein] + 4 Fe(3+) + 2 hydrogen sulfide + 2 5'-deoxyadenosine + 2 L-methionine + 2 reduced [2Fe-2S]-[ferredoxin] [RHEA:16585]

Pathway: protein lipoylation via endogenous pathway (protein modification) in Shewanella atlantica.
